# Lipid metabolism > fatty acid biosynthesis > acetyl-CoA generation > plastidial pyruvate dehydrogenase complex > dihydrolipoamide acetyltransferase component E2

Organism: Tarenaya hassleriana
Source: MapMan bin assignment (PLAZA 5.0)

Genes assigned to this bin (3):
- THA.LOC104805952
- THA.LOC104813373
- THA.LOC104825703

Identifier: 5.1.2.2.2
Parent bin: Lipid metabolism > fatty acid biosynthesis > acetyl-CoA generation > plastidial pyruvate dehydrogenase complex
